L-cysteine biosynthesis in Apophysomyces ossiformis

Class: Amino-acid biosynthesis. Proteins placed by automatic annotation (unreviewed entries).

Sub-pathway: L-cysteine from L-homocysteine and L-serine
Step 1 of 2: cystathionine beta-synthase (EC 4.2.1.22). Genes: EC973_004566 (A0A8H7BS87), EC973_004641 (A0A8H7EMD6), EC973_004888 (A0A8H7ET14)
  L-homocysteine + L-serine = L,L-cystathionine + H2O [RHEA:10112]
